One subsystem of 1796606.3 (emmamglass/ProbioticsAndWomensHealth), a genome-scale metabolic model of Cupriavidus nantongensis: 5 reactions and 25 genes.
The model file names no subsystems; reactions are grouped by the subsystem or pathway that their identifiers have in BiGG, VMH, KEGG or MetaCyc, so a group may be only a fragment of its pathway.
Gene identifiers with a prefix, such as kma:B9H00_06165, appear to be sequence matches in KEGG and can belong to other species.

1. Succinyl-CoA:citramalate CoA-transferase, EC 2.8.3.7
   Succinyl-CoA + S-Citramalate <=> L-Citramalyl-CoA + Succinate  (cytosol)
   Genes: kma:B9H00_06165 or rta:Rta_16640 or app:CAP2UW1_2505 or pgv:SL003B_0528 or adk:Alide2_0259 or cti:RALTA_B0533 or azr:CJ010_17070 or rid:RIdsm_03587 or bub:BW23_6275 or scya:EJ357_04070 or goq:ACH46_00580 or nsl:BOX37_12945 or btd:BTI_2434 or rfr:Rfer_3485 or boh:AKI39_05275 or mxe:MYXE_10790 or sgb:WQO_06375 or bgp:BGL_1c14820 or sti:Sthe_1793 or fal:FRAAL3412

2. Succinyl-CoA:citramalate CoA-transferase, EC 2.8.3.20, 2.8.3.7
   Itaconate + Succinyl-CoA <=> Itaconyl-CoA + Succinate  (cytosol)
   Genes: kma:B9H00_06165 or rta:Rta_16640 or pgv:SL003B_0528 or adk:Alide2_0259 or cti:RALTA_B0533 or azr:CJ010_17070 or rid:RIdsm_03587 or bub:BW23_6275 or scya:EJ357_04070 or goq:ACH46_00580 or nsl:BOX37_12945 or btd:BTI_2434 or rfr:Rfer_3485 or boh:AKI39_05275 or mxe:MYXE_10790 or sgb:WQO_06375 or bgp:BGL_1c14820 or sti:Sthe_1793 or fal:FRAAL3412

3. Itaconate--CoA ligase (ADP-forming), EC 6.2.1.5
   ATP + CoA + Itaconate <=> ADP + Phosphate + Itaconyl-CoA  (cytosol)
   Genes: cox:E0W60_13355 or cti:RALTA_A0502

4. (3S)-Citramalyl-Coa Hydro-Lyase (Itaconyl-Coa-Forming), EC 4.2.1.56
   L-Citramalyl-CoA <=> H2O + Itaconyl-CoA  (cytosol)
   Genes: elq:Ga0102493_11612

5. cis-Aconitate carboxy-lyase, EC 4.1.1.6
   cis-Aconitate + H+ => Itaconate + CO2  (cytosol)
   Genes: frp:AX769_07395 or sphd:HY78_17855

Subsystem: C5-Branched dibasic acid metabolism